L-valine biosynthesis in Thalassotalea piscium

Class: Amino-acid biosynthesis. Proteins placed by automatic annotation (unreviewed entries).

Sub-pathway: L-valine from pyruvate
Step 1 of 4: acetolactate synthase (EC 2.2.1.6). Genes: HNQ55_000986 (A0A7X0NFG7), HNQ55_000985 (A0A7X0NFT4), HNQ55_001049 (A0A7X0TSZ2)
  2 pyruvate + H(+) = (2S)-2-acetolactate + CO2 [RHEA:25249]
Step 2 of 4: ketol-acid reductoisomerase (NADP(+)) (EC 1.1.1.86); ketol-acid reductoisomerase [NAD(P)(+)] (EC 1.1.1.383). Genes: ilvC (HNQ55_001052, A0A7X0NFJ8)
  (2R)-2,3-dihydroxy-3-methylbutanoate + NADP(+) = (2S)-2-acetolactate + NADPH + H(+) [RHEA:22068]
  (2R,3R)-2,3-dihydroxy-3-methylpentanoate + NADP(+) = (S)-2-ethyl-2-hydroxy-3-oxobutanoate + NADPH + H(+) [RHEA:13493]
Step 3 of 4: dihydroxy-acid dehydratase (EC 4.2.1.9). Genes: ilvD (HNQ55_001046, A0A7X0NFK7)
  (2R,3R)-2,3-dihydroxy-3-methylpentanoate = (S)-3-methyl-2-oxopentanoate + H2O [RHEA:27694]
  (2R)-2,3-dihydroxy-3-methylbutanoate = 3-methyl-2-oxobutanoate + H2O [RHEA:24809]
Step 4 of 4: branched-chain-amino-acid transaminase (EC 2.6.1.42). Genes: ilvE (HNQ55_001047, A0A7X0TSV8)
  L-leucine + 2-oxoglutarate = 4-methyl-2-oxopentanoate + L-glutamate [RHEA:18321]
  L-isoleucine + 2-oxoglutarate = (S)-3-methyl-2-oxopentanoate + L-glutamate [RHEA:24801]
  L-valine + 2-oxoglutarate = 3-methyl-2-oxobutanoate + L-glutamate [RHEA:24813]
